FAD biosynthesis in Volvox reticuliferus

Class: Cofactor biosynthesis. Proteins placed by automatic annotation (unreviewed entries).

Other members. Genes: Vretifemale_10958 (A0A8J4CHZ1)
